Pathway: Ether lipid metabolism - Streptomyces davaonensis
KEGG pathway sdv00565
Organism: Streptomyces davaonensis (Prokaryotes > Bacteria > Actinomycetota > Streptomyces)
Genes are placed on KEGG's reference pathway by orthology. The organism may not use every step.
Class: Metabolism > Lipid metabolism

Reactions:
O-1-Alk-1-enyl-2-acyl-sn-glycero-3-phosphoethanolamine => 1-Alkenyl-2-acylglycerol. O-1-Alk-1-enyl-2-acyl-sn-glycero-3-phosphoethanolamine + H2O <=> 1-Alkenyl-2-acylglycerol + Ethanolamine phosphate (R07381, EC 3.1.4.3). Catalysed by phospholipase C: plcN (BN159_1732).
Acylglycerone phosphate => O-Alkylglycerone phosphate. Acylglycerone phosphate + Long-chain alcohol <=> O-Alkylglycerone phosphate + Long-chain acid anion (R04311, EC 2.5.1.26). Catalysed by alkyldihydroxyacetonephosphate synthase: BN159_0603.
